One subsystem of EMBL GEMs Hahella chejuensis KCTC 2396, a genome-scale metabolic model of Hahella chejuensis KCTC 2396: 3 reactions and 1 gene.
The model file names no subsystems; reactions are grouped by the subsystem or pathway that their identifiers have in BiGG, VMH, KEGG or MetaCyc, so a group may be only a fragment of its pathway.

1. 4 carboxy 2 hydroxymuconate 6 semialdehyde dehydrogenase, EC 1.2.1.60
   H2O + Nicotinamide adenine dinucleotide + 2-Hydroxy-5-carboxymethylmuconate-Semialdehyde → 2 H+ + Nicotinamide adenine dinucleotide - reduced + 5-Carboxymethyl-2-hydroxymuconate  (cytosol)

2. 5 carboxymethyl 2 hydroxymuconate delta isomerase, EC 5.3.3.10
   5-Carboxymethyl-2-hydroxymuconate → 5-Carboxy-2-oxohept-3-enedioate  (cytosol)

3. 2-hydroxyhepta-2,4-diene-1,7-dioate isomerase
   2-Hydroxyhepta-2-4-dienedioate ⇌ 2-Oxohept-3-ene-1,7-dioate  (cytosol)
   Genes: WP_011395574.1

Subsystem: Tyrosine metabolism